A KEGG organism pathway
Organism: Spinacia oleracea (spinach) (Eukaryotes > Plants > Eudicots > Goosefoot family)
Projected from a reference pathway through KEGG orthologs, so not all of it need apply to this organism.
Only part of this genome's gene assignments is listed here.

[Reactions]
- Paragloboside => IV4Gala-nLc4-Cer. UDP-D-galactose + Paragloboside <=> UDP + IV4Gala-nLc4-Cer (R11375, EC 2.4.1.228). Catalysed by lactosylceramide 4-alpha-galactosyltransferase: 110786576, 110788017.

Name of this pathway: Glycosphingolipid biosynthesis - lacto and neolacto series - Spinacia oleracea (spinach)
KEGG pathway soe00601
Class: Metabolism > Glycan biosynthesis and metabolism
